# OB06G34350 targets

Organism: Oryza brachyantha
Source: PlantRegMap
Method: promoter motif matches that lie in conserved elements or pass the FunTFBS conservation filter

Targets with a functional binding site (FunTFBS) (11):
OB01G46660, OB02G24300, OB02G36450, OB03G32670, OB03G40580, OB04G21910, OB04G25610, OB05G11630, OB06G18060, OB06G26320, OB12G10430

Targets with a motif in a conserved element (69):
EPlOBRG00000000702, EPlOBRG00000001008, EPlOBRG00000001030, EPlOBRG00000001718, EPlOBRG00000001749, EPlOBRG00000001842, EPlOBRG00000002088, OB0044G10210, OB01G12630, OB01G15480, OB01G17150, OB01G19770, OB01G29270, OB01G37100, OB01G46240, OB01G46250, OB01G46960, OB01G48200, OB01G49410, OB01G54550, OB02G29260, OB02G34000, OB02G34110, OB02G37990, OB02G42870,
OB03G15000, OB03G17690, OB03G18690, OB03G22830, OB03G26110, OB03G32390, OB03G33800, OB03G35060, OB03G35520, OB03G39700, OB04G15060, OB04G19340, OB04G19800, OB04G20340, OB04G27640, OB04G30500, OB04G30790, OB04G32520, OB04G35830, OB05G11210, OB05G12230, OB05G17060, OB05G26450, OB05G26920, OB05G30560,
OB06G25860, OB07G11680, OB07G12790, OB07G13890, OB07G31940, OB08G13400, OB08G13840, OB08G23180, OB08G25400, OB08G25410, OB09G10570, OB09G15580, OB10G23050, OB10G24910, OB11G10830, OB12G15060, OB12G24680, OB12G24920, OB12G25970
